One subsystem of Path2Models BMID000000141255, a genome-scale metabolic model of Xenopus tropicalis: 11 reactions and 19 genes.
The model assigns no subsystems; reactions are grouped by the KEGG pathway of their KEGG reaction, so a group may be only a fragment of its pathway. Arrows are two-way because the pipeline did not curate directions.

1. R05916_c, EC 2.4.1.198
   UDP + MNXM9315 <=> UDP-N-acetyl-alpha-D-glucosamine(2-) + a 1-phosphatidyl-1D-myo-inositol  (intracellular)
   Genes: pigy or dpm2 or pigq or pigp or pigh or pigc or piga
   KEGG R05916

2. MNXR16366_i, EC 3.5.1.89
   H2O + MNXM9315 <=> acetate + MNXM7902  (intracellular)
   Genes: pigl
   KEGG R05917

3. glycoprotein-phosphatidylinositol phosphatidohydrolase, EC 3.1.4.50
   H2O + MNXM7902 <=> a 1,2-diacylglycerol-3-phosphate + 6-(alpha-D-glucosazaniumyl)-1D-myo-inositol  (intracellular)
   Genes: gpld1
   KEGG R06623

4. R05918_c, EC 2.3.-.-
   CoA + MNXM9282 <=> MNXM7902 + palmitoyl-CoA  (intracellular)
   Genes: pigw
   KEGG R05918

5. R05919_c
   Dolichyl phosphate + MNXM9293 <=> Dolichyl phosphate D-mannose + MNXM9282  (intracellular)
   Genes: pigx or pigm
   KEGG R05919

6. R05922_c, EC 2.4.1.-
   Dolichyl phosphate D-mannose + MNXM9301 <=> MNXM7903 + Dolichyl phosphate  (intracellular)
   Genes: pigb
   KEGG R05922

7. MNXR60657_i
   sn-glycero-3-phosphoethanolamine zwitterion + MNXM7903 <=> MNXM13348 + 1,2-diacyl-sn-glycerol  (intracellular)
   Genes: pigf or pigo
   KEGG R08107

8. MNXR59964_i, EC 2.7.-.-
   1,2-diacyl-sn-glycerol + MNXM9300 <=> sn-glycero-3-phosphoethanolamine zwitterion + MNXM9293  (intracellular)
   Genes: pign
   KEGG R05920

9. MNXR59966_i, EC 2.7.-.-
   sn-glycero-3-phosphoethanolamine zwitterion + MNXM9331 <=> MNXM13363 + 1,2-diacyl-sn-glycerol  (intracellular)
   Genes: pigg
   KEGG R05924

10. MNXR36357_i
   Dolichyl phosphate + MNXM9266 <=> Dolichyl phosphate D-mannose + MNXM7903  (intracellular)
   Genes: pigz
   KEGG R07129

11. MNXR36237_i, EC 2.4.1.-
   Dolichyl phosphate + MNXM9301 <=> Dolichyl phosphate D-mannose + MNXM9300  (intracellular)
   Genes: pigv
   KEGG R05921

Subsystem: Glycosylphosphatidylinositol(GPI)-anchor biosynthesis